Organism: Rattus norvegicus (translated from human by orthology)
Modification: phosphorylation
Evidence: text mining, prediction, high-throughput screens or automatic expansion of pathway diagrams; not curated as such by hand; the effect may be indirect

Proteins and sites reported downstream:
- Gsk3b: Ser9 [REACH; PMID 27688851]
- Nr3c1: Ser232 [Sparser; PMID 33235235]

Upstream protein: Gc